One subsystem of EMBL GEMs Polaribacter dokdonensis DSW 5, a genome-scale metabolic model of Polaribacter dokdonensis DSW 5: 3 reactions.
The model file names no subsystems; reactions are grouped by the subsystem or pathway that their identifiers have in BiGG, VMH, KEGG or MetaCyc, so a group may be only a fragment of its pathway.

- ATP + 9 Coenzyme A + 7 Flavin adenine dinucleotide oxidized + 8 H2O + 8 Nicotinamide adenine dinucleotide + Octadecenoate (n-C18:1) => 9 Acetyl-CoA + AMP + 7 Flavin adenine dinucleotide reduced + 8 H+ + 8 Nicotinamide adenine dinucleotide - reduced + Diphosphate in the cytosol. FAO10, no gene assigned.
- ATP + 9 Coenzyme A + 8 Flavin adenine dinucleotide oxidized + 8 H2O + 8 Nicotinamide adenine dinucleotide + Octadecanoate (n-C18:0) => 9 Acetyl-CoA + AMP + 8 Flavin adenine dinucleotide reduced + 8 H+ + 8 Nicotinamide adenine dinucleotide - reduced + Diphosphate in the cytosol. Fatty acid oxidation (octadecanoate), no gene assigned.
- Dodecanoate (n-C12:0) + 3 H+ + Malonyl-CoA + 2 Nicotinamide adenine dinucleotide phosphate - reduced => CO2 + Coenzyme A + H2O + 2 Nicotinamide adenine dinucleotide phosphate + Tetradecanoate (n-C14:0) in the cytosol. Fatty acid synthase  n C140 (EC 2.3.1.85), no gene assigned.

Subsystem: Fatty Acid Metabolism